Organism: Paenibacillus dendritiformis C454. Proteins placed by automatic annotation (unreviewed entries).

Member: beta-ketoacyl-[acyl-carrier-protein] synthase III (EC 2.3.1.180); branched-chain beta-ketoacyl-[acyl-carrier-protein] synthase (EC 2.3.1.300). Genes: fabH (PDENDC454_10605, H3SF16), fabH (PDENDC454_22199, H3SLK3)
  malonyl-[ACP] + acetyl-CoA + H(+) = 3-oxobutanoyl-[ACP] + CO2 + CoA [RHEA:12080]
  2-methylpropanoyl-CoA + malonyl-[ACP] + H(+) = 4-methyl-3-oxopentanoyl-[ACP] + CO2 + CoA [RHEA:42268]
  3-methylbutanoyl-CoA + malonyl-[ACP] + H(+) = 5-methyl-3-oxohexanoyl-[ACP] + CO2 + CoA [RHEA:42272]
  (2S)-2-methylbutanoyl-CoA + malonyl-[ACP] + H(+) = (4S)-4-methyl-3-oxohexanoyl-[ACP] + CO2 + CoA [RHEA:42276]
Member: 3-oxoacyl-[acyl-carrier-protein] reductase (EC 1.1.1.100). Genes: PDENDC454_10615 (H3SF18)
  a (3R)-hydroxyacyl-[ACP] + NADP(+) = a 3-oxoacyl-[ACP] + NADPH + H(+) [RHEA:17397]
Member: beta-ketoacyl-[acyl-carrier-protein] synthase I (EC 2.3.1.41); beta-ketoacyl-[acyl-carrier-protein] synthase II (EC 2.3.1.179). Genes: PDENDC454_10625 (H3SF20), PDENDC454_13395 (H3SGM4)
  a fatty acyl-[ACP] + malonyl-[ACP] + H(+) = a 3-oxoacyl-[ACP] + holo-[ACP] + CO2 [RHEA:22836]
  (9Z)-hexadecenoyl-[ACP] + malonyl-[ACP] + H(+) = 3-oxo-(11Z)-octadecenoyl-[ACP] + holo-[ACP] + CO2 [RHEA:55040]
Other members. Genes: acpP (PDENDC454_10620, H3SF19), PDENDC454_11265 (H3SFE8)

Pathway: fatty acid biosynthesis (lipid metabolism) in Paenibacillus dendritiformis C454.
